Mureine biosynthesis in Bryobacterales bacterium F-183

Genome GCA_016865505.2 (Acidobacteriota); 10 of 11 orthologous groups present.

- MurA, UDP-N-acetylglucosamine enolpyruvyl transferase (COG0766; EC 2.5.1.7): F183_A32140 (BDC50898.1, 418 aa)
  phosphoenolpyruvate + UDP-N-acetyl-alpha-D-glucosamine = UDP-N-acetyl-3-O-(1-carboxyvinyl)-alpha-D-glucosamine + phosphate
- MurB, UDP-N-acetylmuramate dehydrogenase (COG0812; 1.3.1.98): F183_A22750 (BDC49959.1, 324 aa)
  UDP-N-acetyl-alpha-D-muramate + NADP(+) = UDP-N-acetyl-3-O-(1-carboxyvinyl)-alpha-D-glucosamine + NADPH + H(+)
- MurC, UDP-N-acetylmuramate-alanine ligase (COG0773; EC 6.3.2.8): F183_A19480 (BDC49632.1, 458 aa)
  UDP-N-acetyl-alpha-D-muramate + L-alanine + ATP = UDP-N-acetyl-alpha-D-muramoyl-L-alanine + ADP + phosphate + H(+)
- MurD, UDP-N-acetylmuramoylalanine-D-glutamate ligase (COG0771; EC 6.3.2.9): F183_A19450 (BDC49629.1, 440 aa)
  UDP-N-acetyl-alpha-D-muramoyl-L-alanine + D-glutamate + ATP = UDP-N-acetyl-alpha-D-muramoyl-L-alanyl-D-glutamate + ADP + phosphate + H(+)
- MurE, UDP-N-acetylmuramyl tripeptide synthase (COG0769; EC 6.3.2.13): F183_A19420 (BDC49626.1, 498 aa)
  UDP-N-acetyl-alpha-D-muramoyl-L-alanyl-D-glutamate + meso-2,6-diaminopimelate + ATP = UDP-N-acetyl-alpha-D-muramoyl-L-alanyl-gamma-D-glutamyl-meso-2,6-diaminopimelate + ADP + phosphate + H(+)
- MurF, UDP-N-acetylmuramyl pentapeptide synthase (COG0770; EC 6.3.2.10): F183_A19430 (BDC49627.1, 444 aa)
  UDP-N-acetyl-alpha-D-muramoyl-L-alanyl-gamma-D-glutamyl-L-lysine + D-alanyl-D-alanine + ATP = UDP-N-acetyl-alpha-D-muramoyl-L-alanyl-gamma-D-glutamyl-L-lysyl-D-alanyl-D-alanine + ADP + phosphate + H(+)
- Rfe, UDP-N-acetylmuramyl pentapeptide phosphotransferase/UDP-N-acetylglucosamine-1-phosphate transferase (COG0472; EC 2.7.8.13): F183_A19440 (BDC49628.1, 377 aa), F183_A28800 (BDC50564.1, 481 aa)
  UDP-N-acetyl-alpha-D-muramoyl-L-alanyl-gamma-D-glutamyl-L-lysyl-D-alanyl-D-alanine + di-trans,octa-cis-undecaprenyl phosphate = Mur2Ac(oyl-L-Ala-gamma-D-Glu-L-Lys-D-Ala-D-Ala)-di-trans,octa-cis-undecaprenyl diphosphate + UMP
- MurG, UDP-N-acetylglucosamine:LPS N-acetylglucosamine transferase (COG0707; EC 2.4.1.227): F183_A19470 (BDC49631.1, 346 aa), F183_A39660 (BDC51651.1, 383 aa)
  Mur2Ac(oyl-L-Ala-gamma-D-Glu-L-Lys-D-Ala-D-Ala)-di-trans,octa-cis-undecaprenyl diphosphate + UDP-N-acetyl-alpha-D-glucosamine = beta-D-GlcNAc-(1->4)-Mur2Ac(oyl-L-Ala-gamma-D-Glu-L-Lys-D-Ala-D-Ala)-di-trans,octa-cis-undecaprenyl diphosphate + UDP + H(+)
- DdlA, D-alanine-D-alanine ligase (COG1181; EC 6.3.2.4): F183_A04850 (BDC48169.1, 326 aa)
  2 D-alanine + ATP = D-alanyl-D-alanine + ADP + phosphate + H(+)
- Alr, Alanine racemase (COG0787; EC 5.1.1.1): F183_A06190 (BDC48303.1, 390 aa)
  L-alanine = D-alanine
Not found in this genome: MurI (COG0796)
